EMBL GEMs Tenacibaculum ovolyticum DSM 18103: Glycine and Serine Metabolism
Organism: Tenacibaculum ovolyticum DSM 18103
7 reactions and 9 genes.
The model file names no subsystems; reactions are grouped by the subsystem or pathway that their identifiers have in BiGG, VMH, KEGG or MetaCyc, so a group may be only a fragment of its pathway.

- NADP+ + D-Serine <-> 2-Aminomalonate semialdehyde + H+ + NADPH in the cytosol. D-serine dehydrogenase, encoded by WP_028888099.1.
- NADP+ + L-Serine <-> 2-Aminomalonate semialdehyde + H+ + NADPH in the cytosol. L-serine dehydrogenase (EC 1.1.1.276), encoded by WP_028888099.1.
- L-Serine + 5,6,7,8-Tetrahydrofolate <-> Glycine + H2O + 5,10-Methylenetetrahydrofolate in the cytosol. Glycine hydroxymethyltransferase, reversible (EC 2.1.2.1), encoded by WP_028889006.1.
- Acetyl-CoA + Glycine <-> L-2-Amino-3-oxobutanoate + CoA in the cytosol. Glycine C-acetyltransferase (EC 2.3.1.37), encoded by WP_028888780.1 or WP_028889998.1.
- 3-Phospho-D-glycerate + NAD+ -> 3-Phosphohydroxypyruvate + H+ + NADH in the cytosol. Phosphoglycerate dehydrogenase (EC 1.1.1.95), encoded by WP_028887680.1 or WP_028889707.1 or WP_028890009.1.
- 3-Phosphohydroxypyruvate + L-Glutamate -> 2-Oxoglutarate + O-Phospho-L-serine in the cytosol. Phosphoserine transaminase (EC 2.6.1.52), encoded by WP_028889706.1.
- L-Serine -> Ammonium + Pyruvate in the cytosol. L-serine deaminase (EC 4.3.1.19), encoded by WP_028889473.1.

Genes: WP_028888099.1, WP_028889006.1, WP_028888780.1, WP_028889998.1, WP_028887680.1, WP_028889707.1, WP_028890009.1, WP_028889706.1, WP_028889473.1